Armillaria mellea DSM 3731 (Armme1_1)
=====================================

Carbohydrate-active enzymes of this genome, by CAZy family (JGI protein ids).
Taxonomy ID: 1314977
Lineage: cellular organisms; Eukaryota; Opisthokonta; Fungi; Dikarya; Basidiomycota; Agaricomycotina; Agaricomycetes; Agaricomycetidae; Agaricales; Marasmiineae; Physalacriaceae; Armillaria; Armillaria mellea
PMID: 23656496
Glycoside Hydrolases (GH) in 302 proteins; GlycosylTransferases (GT) in 85 proteins; Polysaccharide Lyases (PL) in 30 proteins; Carbohydrate Esterases (CE) in 46 proteins; Auxiliary Activitys (AA) in 150 proteins; Carbohydrate-Binding Modules (CBM) in 46 proteins

GH1
  10473
  9035
  6844
  7885
  3723
  10472
  11920
  6833
  10778
  13373
GH2
  3590
  8652
GH3
  12577
  6507
  10621
  13696
  3257
  7170
  4637
  9440
  1098
  7146
  7625
  10176
  5877
  12456
GH5
  4319
  9842
  5313
  1498
  8602
  771
  13150
  215
  2629
  10982
  5420
  13015
  4008
  9332
  9886
  6766
  9732
  10946
GH5+GT58
  9170
GH6
  5002
GH7
  263
  4061
  13261
  7340
GH9
  3953
GH10
  8582
  5558
  1373
  8624
GH11
  6293
GH11+CBM1
  2257
GH12
  4329
  13078
  3444
  13079
GH13
  7852
  3311
  10795
  1732
  5538
  9250
  3250
  10388
  10796
  6647
GH13+CBM20
  1728
GH13+GH133
  1317
GH13+GT5
  9931
GH15
  3779
  6564
  13122
GH15+CBM20
  14281
  14272
GH16
  12347
  2589
  2055
  3210
  806
  11940
  8220
  6343
  1305
  8047
  925
  1002
  13910
  13448
  4356
  2056
  2739
  10572
  4860
  3496
  3320
  7671
  11266
  11446
  3391
  5685
  5359
  4850
  12361
  11578
  12345
  3491
  2759
GH16+GH16
  6058
GH17
  4218
  12301
  7307
  3055
  10708
GH17+GH17
  9513
GH18
  2116
  12579
  11041
  4726
  3625
  5165
  3459
  5167
  11040
  12977
  13182
  3626
GH18+CBM5
  678
  4445
  4079
GH20
  12478
  10560
GH23
  2
GH25
  10354
GH27
  12332
  4768
  13285
  4186
  14259
GH27+CBMnc
  14285
GH28
  10597
  7212
  3439
  12364
  3000
  2178
  14112
  7944
  3169
  245
  12365
  4253
  8966
  3090
  10596
  2939
  1284
  2943
  2177
  2692
  2941
  9952
  12940
GH28+GH28
  485
GH29
  14090
  5758
  5755
GH30
  3969
  10619
  14119
  11587
  9699
  8961
GH31
  4606
  8098
  2538
  5975
GH31+GH16
  2740
GH35
  2046
  14239
  12391
  12820
  13263
  14237
  8541
  13262
GH37
  14061
  333
  332
GH38
  525
GH39
  3982
GH42
  12882
GH43
  2431
  11570
  1347
  2884
  7065
  12072
  12236
GH43+CBM91
  10502
GH45
  2062
  4299
  8944
GH47
  12491
  4416
  11489
  12786
  11193
  7504
  7498
  13913
  11194
  2877
  2870
  12180
GH51
  780
  3066
  14042
GH53
  137
  14091
GH55
  4566
  4568
  4571
  4567
GH63
  2554
GH71
  10749
  12569
  12589
  11212
  8744
  8283
  2391
GH72+CBM43
  726
GH74
  12287
GH74+CBM1
  13627
GH75
  8870
  11228
GH76
  3651
  14230
  3174
GH78
  7907
  7329
  3365
GH79
  4094
  8990
  11943
  10617
  4491
  2337
  6478
  4012
  10958
  13472
GH85
  8058
GH88
  526
  8762
GH92
  13076
  3179
  12057
  10175
GH93
  3652
GH95
  8946
GH105
  3937
  13080
GH115
  11084
  5537
GH125
  11838
GH128
  874
  1145
  5732
  8936
  14041
  3130
  1581
GH131+CBM1
  3857
GH135
  14400
GH152
  2592
  13863
  12823
  611
  1009
GH154
  2565
GH195
  12716
GHnc
  4784
  2505
  1335
  12196
  1124
  3202
GHnc+GHnc
  1334
GT1
  11326
  5632
  8015
  5962
  13807
  9163
  14088
  5795
  729
  1379
  13806
GT2
  13027
  1872
  2879
  13599
  205
  8656
  2715
  13302
  11263
  1485
  3008
  13347
GT3
  5402
GT4
  9153
  13600
  2198
  1834
  8238
  10306
  10556
GT8
  12643
  11736
  5377
  11005
  3891
  8075
GT15
  5238
  2378
  12523
  1431
GT15+GT15
  2605
GT17
  1909
GT20
  7833
  4492
  7328
  6267
GT21
  5254
GT22
  1516
GT24
  13903
GT31
  5286
GT32
  10128
  2771
GT33
  10125
GT35
  3581
  11044
GT39
  7450
  7321
  9055
  5143
GT48
  2632
  2593
GT49
  8730
GT50
  8010
GT57
  6873
GT59
  3475
GT66
  10257
GT69
  10043
  608
  14051
GT90
  1882
  9383
  5071
  2859
  9384
GTnc
  13417
  11735
  12719
  9284
  5686
  4554
  7071
  275
PL1
  8061
  1833
  12649
  5503
  453
  9976
PL3
  7134
  13711
  2966
  10014
  9623
  13620
  7928
  73
  4123
PL4
  3317
  14412
PL8
  5348
  5349
  5347
PL14
  10661
  4328
  138
  7451
PL26
  786
PL35
  11454
  5552
PL38
  13845
  1414
PL42
  4334
CE1
  14375
CE4
  11798
  6199
  12385
  5094
  2275
  6200
  4389
  7062
  4325
  6459
  1671
  8282
  7063
  7038
  1673
  11662
  4260
CE8
  13334
  7072
  5460
  13749
  3170
  12452
  5028
  9180
  5456
  1864
CE9
  4805
CE12+CE12
  8344
  1534
CE15
  199
  2515
  12090
  2514
CE16
  6719
  7374
  11931
  4511
  7375
  4457
  6131
CE16+CEnc
  1559
CEnc
  13692
  9907
AA1
  13971
  12591
  7882
  2225
  7432
  8898
  12706
  7011
  11490
  6454
  11219
  4923
  11580
  2911
  2288
  3722
  7366
  6184
  12853
  3993
  6166
  2286
  3290
  12854
  3291
  7509
  2503
  9966
AA2
  14247
  3967
  2473
  10991
  3736
  1931
  12547
  12395
  11060
  11070
  11499
AA3
  782
  8330
  3514
  7105
  3058
  12117
  12792
  3728
  2495
  3105
  401
  10663
  7979
  1856
  12811
  1385
  13029
  7794
  3510
  3668
  3996
  9502
  1031
  1278
  1238
  14115
  8616
  11424
  1855
  1368
  8394
  5237
  7604
  13555
  8585
  9499
  1713
  1860
  1869
  12791
  14160
  740
  3511
  13556
  2266
  10725
  3160
  4436
  6869
  7795
  8393
  6790
  7588
  11843
  6879
  1384
  13646
  1702
  3042
  475
  9501
  5680
  1772
  4765
  3979
  2268
AA5
  10344
  10003
  3783
  13676
  9065
  7094
  8241
AA6
  13196
  3646
  2284
AA7
  4355
  12575
  906
  14429
AA8
  13794
AA8+AA3
  13589
AA9
  8960
  1579
  4464
  1766
  1777
  1631
  1630
  3608
  13440
  1104
  3376
  5852
  5124
  13734
  8488
  13549
  7564
  4055
AA9+AA9
  3911
AA9+AA9+CBM104
  10667
AA9+CBM1
  5851
AA9+CBM104
  3163
AA14
  12821
  10649
  9031
  2132
AA16
  13623
AA16+CBM104
  5768
CBM1
  6201
  6308
CBM1+GH10
  529
  10706
CBM1+GH3
  14133
CBM1+GH5
  117
CBM1+GH6
  5001
CBM12
  10253
CBM13
  7129
  12868
  11363
  12209
  12421
  6029
CBM21
  8180
  9243
CBM48
  1174
CBM48+GH13
  2925
CBM50
  7659
  11502
  10399
  4950
  8082
  14188
  1733
CBM50+CBM50
  1852
  8057
  8152
CBM67+CBM67
  13896
CBMnc
  11353